Glyoxylate and dicarboxylate metabolism - Ailuropoda melanoleuca (giant panda)
KEGG pathway aml00630
Organism: Ailuropoda melanoleuca (giant panda) (Eukaryotes > Animals > Mammals > Carnivora)
Derived from the reference map by orthology, which does not show that the pathway is active here.
Class: Metabolism > Carbohydrate metabolism

Propanoyl-CoA metabolism, propanoyl-CoA => succinyl-CoA (module M00741, complete in this genome):
1. Propanoyl-CoA => (S)-Methylmalonyl-CoA. ATP + Propanoyl-CoA + HCO3- <=> ADP + Orthophosphate + (S)-Methylmalonyl-CoA (R01859, EC 6.4.1.3). Catalysed by propionyl-CoA carboxylase alpha subunit: PCCA (100473163); propionyl-CoA carboxylase beta subunit: PCCB (100471039).
2. (S)-Methylmalonyl-CoA => (R)-Methylmalonyl-CoA. (R)-Methylmalonyl-CoA <=> (S)-Methylmalonyl-CoA (R02765, EC 5.1.99.1). Catalysed by methylmalonyl-CoA/ethylmalonyl-CoA epimerase: MCEE (100482614).
3. (R)-Methylmalonyl-CoA <=> Succinyl-CoA (R00833, EC 5.4.99.2). Catalysed by methylmalonyl-CoA mutase: MMUT (100465056).

Photorespiration (module M00532, partly present):
1. D-Ribulose 1,5-bisphosphate => 2-Phosphoglycolate + 3-Phospho-D-glycerate. Reaction R03140. No gene is listed for this step.
2. 2-Phosphoglycolate => Glycolate. 2-Phosphoglycolate + H2O <=> Glycolate + Orthophosphate (R01334, EC 3.1.3.18). Catalysed by phosphoglycolate phosphatase: PGP (100466761).
3. Glycolate + Oxygen <=> Glyoxylate + Hydrogen peroxide (R00475, EC 1.1.3.15). Catalysed by (S)-2-hydroxy-acid oxidase: HAO2 (100464531), HAO1 (100481702).
4. Hydrogen peroxide => Oxygen. 2 Hydrogen peroxide <=> Oxygen + 2 H2O (R00009, EC 1.11.1.6). Catalysed by catalase: CAT (100473949).
5. From the product of step 3: Glyoxylate + L-Glutamate => 2-Oxoglutarate + Glycine. Glycine + 2-Oxoglutarate <=> Glyoxylate + L-Glutamate (R00372, EC 2.6.1.44). Catalysed by alanine-glyoxylate transaminase / serine-glyoxylate transaminase / serine-pyruvate transaminase: AGXT (100477831).
- Alternative to step 5: Glyoxylate => Glycine. L-Alanine + Glyoxylate <=> Pyruvate + Glycine (R00369, EC 2.6.1.44). Catalysed by alanine-glyoxylate transaminase / serine-glyoxylate transaminase / serine-pyruvate transaminase: AGXT.
6. Glycine => L-Serine. 5,10-Methylenetetrahydrofolate + Glycine + H2O <=> Tetrahydrofolate + L-Serine (R00945, EC 2.1.2.1). Catalysed by glycine hydroxymethyltransferase: SHMT2 (100476703), SHMT1 (100471874).
7. L-Serine + Glyoxylate <=> Hydroxypyruvate + Glycine (R00588, EC 2.6.1.45). Catalysed by alanine-glyoxylate transaminase / serine-glyoxylate transaminase / serine-pyruvate transaminase: AGXT.
8. Hydroxypyruvate => D-Glycerate. D-Glycerate + NAD+ <=> Hydroxypyruvate + NADH + H+ (R01388, EC 1.1.1.81). Catalysed by glyoxylate/hydroxypyruvate reductase: GRHPR (100475145). Alternatively: D-Glycerate + NADP+ <=> Hydroxypyruvate + NADPH + H+ (R01392, EC 1.1.1.79, 1.1.1.81). Catalysed by glyoxylate/hydroxypyruvate reductase: GRHPR.
9. D-Glycerate => 3-Phospho-D-glycerate. Reaction R01514. No gene is listed for this step.
10. From the product of step 7: Glycine => Ammonia. Glycine + Tetrahydrofolate + NAD+ <=> 5,10-Methylenetetrahydrofolate + Ammonia + CO2 + NADH + H+ (R01221, EC 1.4.1.27). Catalysed by glycine cleavage system H protein: GCSH (100481493).

Glyoxylate cycle (module M00012, partly present):
1. Acetyl-CoA + Oxaloacetate <=> Citrate. Citrate + CoA <=> Acetyl-CoA + H2O + Oxaloacetate (R00351, EC 2.3.3.1). Catalysed by citrate synthase: CS (100463800).
2. Citrate <=> cis-Aconitate. Citrate <=> cis-Aconitate + H2O (R01325, EC 4.2.1.3). Catalysed by aconitate hydratase: ACO1 (100469198), ACO2 (100479955).
3. cis-Aconitate <=> Isocitrate. Isocitrate <=> cis-Aconitate + H2O (R01900, EC 4.2.1.3). Catalysed by aconitate hydratase: ACO1, ACO2.
4. Isocitrate => Glyoxylate. Reaction R00479. No gene is listed for this step.
5. Acetyl-CoA + Glyoxylate => (S)-Malate. Reaction R00472 or R00473 then R10612. No gene is listed for this step.
6. (S)-Malate <=> Oxaloacetate. (S)-Malate + NAD+ <=> Oxaloacetate + NADH + H+ (R00342, EC 1.1.1.37). Catalysed by malate dehydrogenase: MDH1 (100482261); malate dehydrogenase: MDH2 (100464508).

Further reactions:
- Acetyl-CoA => Acetoacetyl-CoA. 2 Acetyl-CoA <=> CoA + Acetoacetyl-CoA (R00238, EC 2.3.1.9). Catalysed by acetyl-CoA C-acetyltransferase: ACAT2 (100477493), ACAT1 (100480384).
- (2S)-Ethylmalonyl-CoA <=> (2R)-Ethylmalonyl-CoA (R09979, EC 5.1.99.1). Catalysed by methylmalonyl-CoA/ethylmalonyl-CoA epimerase: MCEE.
- Glycolate <=> Glyoxylate. Glycolate + NADP+ <=> Glyoxylate + NADPH + H+ (R00465, EC 1.1.1.79). Catalysed by glyoxylate/hydroxypyruvate reductase: GRHPR.
- L-Glutamate => L-Glutamine. ATP + L-Glutamate + Ammonia <=> ADP + Orthophosphate + L-Glutamine (R00253, EC 6.3.1.2). Catalysed by glutamine synthetase: GLUL (100466733).
- Hydroxypyruvate <=> 2-Hydroxy-3-oxopropanoate (R01394, EC 5.3.1.22). Catalysed by hydroxypyruvate isomerase: HYI (100475422).
- D-Glycerate => 2-Phospho-D-glycerate. D-Glycerate + ATP <=> 2-Phospho-D-glycerate + ADP (R08572, EC 2.7.1.165). Catalysed by glycerate 2-kinase: GLYCTK (100478152).
- N-Formylderivatives => Formate. L-Formylkynurenine + H2O <=> Formate + L-Kynurenine (R01959, EC 3.5.1.9). Catalysed by arylformamidase: AFMID (100479576).

Compounds on the reference map, across all species:
Oxygen; CO2; Ammonia; Pyruvate; Acetyl-CoA; L-Glutamate; 2-Oxoglutarate; Hydrogen peroxide; Acetate; Oxaloacetate; Glycine; Succinate; Glyoxylate; Formate; L-Glutamine; L-Serine; Succinyl-CoA; Propanoyl-CoA; Glycerone phosphate; Butanoyl-CoA; (S)-Malate; Citrate; Glycolate; Hydroxypyruvate; 3-Phospho-D-glycerate; Oxalate; D-Glycerate; Glycolaldehyde; Isocitrate; Oxalyl-CoA; Acetoacetyl-CoA; cis-Aconitate; meso-Tartaric acid; 2-Phospho-D-glycerate; (S)-Methylmalonyl-CoA; Formyl-CoA; Crotonoyl-CoA; Pentanoyl-CoA; (R,R)-Tartaric acid; Dihydroxyfumarate; 2-Phosphoglycolate; 4-Hydroxy-2-oxoglutarate; 2-Hydroxy-3-oxopropanoate; D-Ribulose 1,5-bisphosphate; (R)-Methylmalonyl-CoA; Ethylene glycol; Mesaconate; 3-Ethylmalate; 3-Oxalomalate; 3-Propylmalate; Formyl phosphate; 2-Hydroxy-3-oxoadipate; 2-Hydroxy-3-oxosuccinate; trans-2,3-Epoxysuccinate; (R)-3-Hydroxybutanoyl-CoA; L-threo-3-Methylaspartate; L-Malyl-CoA; L-erythro-3-Methylmalyl-CoA; 2-Methylfumaryl-CoA; N-Formylderivatives; (2S)-Ethylmalonyl-CoA; (2S)-Methylsuccinyl-CoA; (2R)-Ethylmalonyl-CoA; D-Ribulose 1-phosphate

Modules complete in this genome:
- Propanoyl-CoA metabolism, propanoyl-CoA => succinyl-CoA (M00741)
- Glycine cleavage system (M00621)

Related pathways:
- Glycolysis / Gluconeogenesis; Citrate cycle (TCA cycle); Pentose phosphate pathway; Ascorbate and aldarate metabolism; Fatty acid degradation; Purine metabolism; Alanine, aspartate and glutamate metabolism; Glycine, serine and threonine metabolism; Pyruvate metabolism; Vitamin B6 metabolism; Nitrogen metabolism
